Redox homeostasis > thiol-based redox regulation > peroxiredoxin activities > atypical 2-Cys peroxiredoxin (PrxQ)
Fragaria vesca, MapMan bin assignment (PLAZA 5.0)

Identifier: 10.4.2.2
Parent bin: Redox homeostasis > thiol-based redox regulation > peroxiredoxin activities

Genes assigned to this bin (1):
- FvH4_1g09250
